Organism: Arabidopsis thaliana
Source: MapMan bin assignment (Mercator4 X4, Ensembl Plants 39)

Genes assigned to this bin (1):
- VPS46.2 (SNF7 family protein)

MapMan bin: Vesicle trafficking > endomembrane trafficking > ESCRT (Endosomal Sorting Complex Required for Transport) complexes > ESCRT-III complex > VPS46/CHMP1 associated protein
Identifier: 22.6.4.3.5
Parent bin: Vesicle trafficking > endomembrane trafficking > ESCRT (Endosomal Sorting Complex Required for Transport) complexes > ESCRT-III complex
